RNA processing > RNA surveillance > exosome complex > associated co-factor activities > Nuclear Exosome Targeting (NEXT) activation complex
Brassica rapa, MapMan bin assignment (PLAZA 5.0)

Identifier: 16.4.1.2.3
Parent bin: RNA processing > RNA surveillance > exosome complex > associated co-factor activities
Child terms with annotated genes: RNA processing > RNA surveillance > exosome complex > associated co-factor activities > Nuclear Exosome Targeting (NEXT) activation complex > RNA helicase component MTR4/HEN2 (3); RNA processing > RNA surveillance > exosome complex > associated co-factor activities > Nuclear Exosome Targeting (NEXT) activation complex > component RBM7 (1); RNA processing > RNA surveillance > exosome complex > associated co-factor activities > Nuclear Exosome Targeting (NEXT) activation complex > component ZCCHC8 (2)

RNA processing > RNA surveillance > exosome complex > associated co-factor activities > Nuclear Exosome Targeting (NEXT) activation complex > RNA helicase component MTR4/HEN2 (3):
BraA01t03025Z, BraA05t22720Z, BraA09t37424Z

RNA processing > RNA surveillance > exosome complex > associated co-factor activities > Nuclear Exosome Targeting (NEXT) activation complex > component RBM7 (1):
- BraA09t38444Z

RNA processing > RNA surveillance > exosome complex > associated co-factor activities > Nuclear Exosome Targeting (NEXT) activation complex > component ZCCHC8 (2):
- BraA07t29680Z
- BraA02t06470Z
